488730.15 (emmamglass/ProbioticsAndWomensHealth): Reactions with no subsystem
Organism: Burkholderia arboris
127 reactions and 331 genes.
Gene identifiers with a prefix, such as gbm:Gbem_1332, appear to be sequence matches in KEGG and can belong to other species.

1. Pled, EC 2.7.7.65
   2 GTP <=> cdiGMP + 2 PPi + 2 H+  (cytosol)
   Genes: gbm:Gbem_1332 or hyt:HXX25_05805 or dpr:Despr_2358 or rbs:RHODOSMS8_01342 or obt:OPIT5_25075 or mnr:ACZ75_08455 or rpod:E0E05_07375 or afw:Anae109_3583 or dau:Daud_0377 or agv:OJF2_49420 or caby:Cabys_1654 or jaz:YQ44_08590 or acp:A2cp1_3625 or let:O77CONTIG1_02392 or ecog:FIV45_08635 or sphn:BV902_20090 or geh:HYN69_04930 or pgo:FSB84_16470 or ccro:CMC5_062170 or mzi:HWN40_06070 or samy:DB32_004695 or arb:A9P82_06070 or pek:FFJ24_001360 or pht:BLM14_10260 or gba:J421_2398 or hni:W911_10195 or afw:Anae109_2257 or azz:DEW08_19450 or sbx:CA265_01480 or fgg:FSB75_09435 or mlg:CWB41_12510 or masz:C9I28_12840 or gba:J421_2715 or bur:Bcep18194_C6727 or dei:C4375_17490 or pser:ABRG53_2373 or sdj:NCTC13534_02207 or tjr:TherJR_1765 or bid:Bind_1213 or abq:ABAZ39_16535 or slac:SKTS_20840 or mzi:HWN40_09105 or pseg:D3H65_12040 or aoz:HUE56_18840 or ome:OLMES_3861 or mme:Marme_1643 or ark:D6B99_09295 or acp:A2cp1_2397 or hbv:ABIV_2657 or mbu:Mbur_2108

2. Phosphodiesterase (Misleading), EC 3.1.4.52
   H2O + cdiGMP <=> 5'-Phosphoguanylyl(3'->5')guanosine + H+  (cytosol)
   Genes: elr:ECO55CA74_02000 or jeu:BJP62_14205 or vqi:CCZ37_04540 or vmi:AL543_17565 or keu:S101446_00590 or krd:A3780_09090 or kre:GWK63_13785

3. NADH:(quinone-acceptor) oxidoreductase, EC 1.6.5.2
   Vitamin K + NADH + H+ <=> Reduced Vitamin K + NAD  (cytosol)
   Genes: bsem:WJ12_27770 or bsem:WJ12_19255 or esj:SJ05684_b55300 or bcn:Bcen_2791 or pcaf:DSC91_003723 or ttf:THTE_4044 or aat:D11S_0314 or nja:NSJP_0091 or bsem:WJ12_24015 or pact:CA264_10595 or poa:CW731_02820 or bpyr:ABD05_20415 or salb:XNR_0467 or dgi:Desgi_2643 or bcep:APZ15_07065 or taw:EI545_18620 or salu:DC74_7706 or bcep:APZ15_11115 or dat:HRM2_16600

4. UDP-N-acetyl-D-glucosamine:protein-O-beta-N-acetyl-D-glucosaminyl transferase, EC 2.4.1.255
   UDP-N-acetylglucosamine + [Protein]-L-serine <=> UDP + [Protein]-3-O-(N-acetyl-D-glucosaminyl)-L-serine  (cytosol)
   Genes: hadh:FRZ61_11600 or htq:FRZ44_11400 or lfs:HFV01_26275 or sva:SVA_1487 or jal:BZG29_12860

5. Hydrogen Sulfide Nadp Oxidoreductase
   H2S + 3 H2O + NADP <=> Sulfite + NADPH + 5 H+  (cytosol)
   Genes: bsem:WJ12_28280 or bstl:BBJ41_21780 or bmyc:DJ92_1849 or mtim:DIR46_23150 or bct:GEM_0953 or rle:RL2274

6. O3-Acetyl-L-serine acetate-lyase (adding hydrogen sulfide), EC 2.5.1.47, 2.5.1.49
   H2S2O3 + O-Acetyl-L-serine + trdrd <=> Acetate + H+ + Sulfite + L-Cysteine + trdox  (cytosol)
   Genes: btei:WS51_02075 or pfla:Pflav_073950

7. Citrate Oxaloacetate-Lyase (Forming Acetate From The Pro-S Carboxymethyl Group Of Citrate), EC 4.1.3.6
   Citrate <=> Acetate + Oxaloacetate  (cytosol)
   Genes: bsem:WJ12_25060 or bstl:BBJ41_37930 or bstl:BBJ41_38000 or bpyr:ABD05_32525 or bpyr:ABD05_32495

8. acetyl-[acyl-carrier-protein]: malonateS-[acyl-carrier-protein]transferase, EC 2.3.1.187
   Malonate + H+ + Acetyl-ACP <=> Acetate + Malonyl-acyl-carrierprotein-  (cytosol)
   Genes: bcj:BCAL1240

9. Protein biosynthesis
   0.5 L-Alanine + 0.25 L-Arginine + 0.5 L-Asparagine + 0.5 L-Aspartate + 0.05 L-Cysteine + 0.25 L-Glutamine + 0.5 L-Glutamate + 0.5 Glycine + 0.05 L-Histidine + 0.5 L-Isoleucine + 0.5 L-Leucine + 0.5 L-Lysine + 0.25 L-Methionine + 0.5 L-Phenylalanine + 0.25 L-Proline + 0.5 L-Serine + 0.5 L-Threonine + 0.05 L-Tryptophan + 0.25 L-Tyrosine + 0.5 L-Valine + H2O + 20 ATP => Protein biosynthesis + 20 ADP + 20 Phosphate  (cytosol)

10. Biomass Reaction
   0.4 Protein biosynthesis + 0.15 RNA transcription + 0.05 DNA replication + 0.05 Lipid + 0.2 Cell Wall polymer + 0.2 Cofactor Pool + 20 H2O + 20 ATP => Biomass + 20 ADP + 20 Phosphate  (cytosol)

11. (3R)-3-hydroxyacyl-CoA hydro-lyase, EC 4.2.1.119
   (R)-3-Hydroxyacyl-CoA <=> trans-2-Enoyl-CoA + H2O  (cytosol)
   Genes: pcay:FRD00_09620

12. Cyanoglycoside glucohydrolase, EC 3.2.1.21
   Cyanoglycoside + H2O <=> Cyanohydrin + D-Glucose  (cytosol)
   Genes: bsem:WJ12_12140 or cai:Caci_3845 or xhy:FZ025_16700 or noa:BKM31_32915 or bcn:Bcen_4171 or mfol:DXT68_14260

13. B-Galactosidase, EC 3.2.1.108, 3.2.1.23
   Galactose + D-Glucose => LACT + H2O  (cytosol)
   Genes: kfl:Kfla_4506

14. 4-Carboxy-4-hydroxy-2-oxoadipate hydro-lyase, EC 4.2.1.80
   4-Carboxy-4-hydroxy-2-oxoadipate <=> 4-Carboxy-2-oxo-3-hexenedioate + H2O  (cytosol)
   Genes: bur:Bcep18194_B3024 or bur:Bcep18194_C7646 or bsem:WJ12_17405 or bstl:BBJ41_34080 or bstl:BBJ41_34135

15. 4-Carboxy-2-oxo-3-hexenedioate delta2,delta4-2-oxo,delta3-isomerase, EC 5.3.3.10
   4-Carboxy-2-oxo-3-hexenedioate <=> 4-Carboxy-2-hydroxyhexa-2,4-dienedioate  (cytosol)
   Genes: bct:GEM_4385

16. Glucose 6-Phosphate Dehydrogenase (G6P-A), EC 1.1.1.49
   NADP + 6-O-phosphonato-alpha-D-glucopyranose <=> NADPH + H+ + 6-phospho-D-glucono-1-5-lactone  (cytosol)
   Genes: bsem:WJ12_32915 or bcn:Bcen_0488

17. Malate Oxidase, EC 1.1.3.3
   O2 + L-Malate => H2O2 + Oxaloacetate  (cytosol)
   Genes: acti:UA75_05545 or bcn:Bcen_4992 or acad:UA74_05540

18. (R,R)-Tartrate Carboxy-Lyase (D-Glycerate-Forming), EC 4.1.1.73
   H+ + Tartrate => Glycerate + CO2  (cytosol)
   Genes: bstl:BBJ41_31315 or bstl:BBJ41_28065

19. Methanol Hydrogen Peroxide Oxidoreductase, EC 1.11.1.21, 1.11.1.6, 1.11.1.7
   Methanol + H2O2 => 2 H2O + Formaldehyde  (cytosol)
   Genes: bcj:BCAM0931 or bced:DM42_1766 or bur:Bcep18194_A3814 or rsa:RSal33209_0845 or hda:BB347_06100

20. ATP:N-acetyl-D-glucosamine 1-phosphotransferase, EC 2.7.1.162
   ATP + N-Acetyl-beta-D-glucosamine <=> 2-acetamido-2-deoxy-1-O-phosphonato-alpha-D-glucopyranose + ADP + H+  (cytosol)
   Genes: niy:FQ775_03470 or mbas:ALGA_0544 or bcj:BCAL0893

21. Fructokinase, EC 2.7.1.1, 2.7.1.4
   ATP + D-Fructose <=> ADP + H+ + D-fructose-6-phosphate  (cytosol)
   Genes: bcep:APZ15_02780 or micg:GJV80_01630 or bsem:WJ12_13015 or bsem:WJ12_07595

22. tRNA-guanine:queuine tRNA-ribosyltransferase, EC 2.4.2.29
   Base Q + tRNA guanine <=> tRNA queuine + Guanine  (cytosol)
   Genes: bcon:NL30_20510 or dex:HWD60_19000

23. 4-amino-4-deoxy-alpha-L-arabinopyranosyl ditrans,octacis-undecaprenyl phosphate:KDO2-lipid A 4-amino-4-deoxy-alpha-L-arabinopyranosyltransferase, EC 2.4.2.43
   kdo2-lipid a + Undecaprenyl phosphate alpha-L-Ara4N <=> alpha-Kdo-(2->4)-alpha-Kdo-(2->6)-[4-P-L-Ara4N]-lipid A + (2Z,6Z,10Z,14Z,18Z,22Z,26Z,30Z,34E,38E)-3,7,11,15,19,23,27,31,35,39,43-undecamethyltetratetraconta-2,6,10,14,18,22,26,30,34,38,42-undecaen-1-yl phosphate  (cytosol)
   Genes: serm:CLM71_09870 or sniv:SFSGTM_08810

24. Undecaprenyl Phosphate-Alpha-L-Ara4N Transferase, EC 2.4.2.43
   Lipid IV(A) + Undecaprenyl phosphate alpha-L-Ara4N <=> Lipid IIA + (2Z,6Z,10Z,14Z,18Z,22Z,26Z,30Z,34E,38E)-3,7,11,15,19,23,27,31,35,39,43-undecamethyltetratetraconta-2,6,10,14,18,22,26,30,34,38,42-undecaen-1-yl phosphate  (cytosol)
   Genes: serm:CLM71_09870 or sniv:SFSGTM_08810

25. Undecaprenyl Phosphate-Alpha-L-Ara4N Transferase, EC 2.4.2.43
   kdo2-lipid iva + Undecaprenyl phosphate alpha-L-Ara4N <=> 4'-alpha-L-Ara4N-alpha-KDO-(2->4)-alpha-KDO-(2->6)-lipid IVA + (2Z,6Z,10Z,14Z,18Z,22Z,26Z,30Z,34E,38E)-3,7,11,15,19,23,27,31,35,39,43-undecamethyltetratetraconta-2,6,10,14,18,22,26,30,34,38,42-undecaen-1-yl phosphate  (cytosol)
   Genes: serm:CLM71_09870 or sniv:SFSGTM_08810

26. UDP-glucose:ditrans,octacis-undecaprenyl-phosphate glucose phosphotransferase, EC 2.7.8.31
   UDP-glucose + (2Z,6Z,10Z,14Z,18Z,22Z,26Z,30Z,34E,38E)-3,7,11,15,19,23,27,31,35,39,43-undecamethyltetratetraconta-2,6,10,14,18,22,26,30,34,38,42-undecaen-1-yl phosphate <=> alpha-D-Glucopyranosyl-diphospho-ditrans,octacis-undecaprenol + UMP  (cytosol)
   Genes: psuw:WQ53_08570 or psd:DSC_07625 or pbor:BSF38_00473

27. ATP:sedoheptulose 1-phosphotransferase, EC 2.7.1.3
   beta-D-Sedoheptulose + ATP <=> Sedoheptulose 1-phosphate + ADP + H+  (cytosol)
   Genes: haz:A9404_09215 or hmar:HVMH_1610

28. CTP:tRNA cytidylyltransferase, EC 2.7.7.72
   tRNA with a 3' cytidine + CTP <=> tRNA with a 3' CC + PPi + H+  (cytosol)
   Genes: bur:Bcep18194_A6378 or jda:BW727_100661 or adg:Adeg_1302 or bbat:Bdt_1797 or dtu:Dtur_1497 or ote:Oter_0699

29. ATP:tRNA adenylyltransferase, EC 2.7.7.72
   tRNA with a 3' CC + ATP <=> tRNA with a 3' CCA end + PPi + H+  (cytosol)
   Genes: bur:Bcep18194_A6378 or jda:BW727_100661 or adg:Adeg_1302 or bbat:Bdt_1797 or dtu:Dtur_1497 or ote:Oter_0699

30. rxn02425
   L-methylmalonyl-CoA + H2O => CoA + H+ + Methylmalonate  (cytosol)
   Genes: bbr:BB0607

31. Monocarboxylic acid amide amidohydrolase, EC 3.5.1.4
   Monocarboxylic acid amide + H2O <=> Carboxylic acid + NH3  (cytosol)
   Genes: bcj:BCAM1828 or bcon:NL30_33905 or bcon:NL30_23060 or mvq:MYVA_1393 or bced:DM42_1553 or vei:Veis_0353 or lagg:B0E33_10030 or bcep:APZ15_21255 or bstl:BBJ41_32695 or bcon:NL30_26385 or bcep:APZ15_18090

32. 3'(2'),5'-BISPHOSPHATE-NUCLEOTIDASE-RXN, EC 3.1.3.7
   Adenosine 3-5-bisphosphate + H2O => Phosphate + AMP  (cytosol)
   Genes: kst:KSMBR1_2007 or bsem:WJ12_10590 or dal:Dalk_2742

33. Protein N6 Octanoyl Lysine Sulfur Sulfurtransferase
   2 S + S-Adenosyl-L-methionine + Protein N6-(octanoyl)lysine <=> 5'-Deoxyadenosine + Protein N6-(lipoyl)lysine + L-Methionine + H+  (cytosol)
   Genes: bcm:Bcenmc03_1860 or bsem:WJ12_14495

34. Acylphosphatase, EC 3.6.1.7
   1,3-Bisphospho-D-glycerate + H2O => Phosphate + H+ + 3-Phosphoglycerate  (cytosol)
   Genes: bmec:WJ16_32025

35. Melibiose Galactohydrolase (Glc-A)
   H2O + Melibiose <=> Galactose + ALPHA-D-GLUCOSE  (cytosol)
   Genes: bcj:BCAS0462 or bced:DM42_7025 or bstl:BBJ41_36430

36. ethanol:quinone oxidoreductase, EC 1.1.5.5
   Ethanol + Q <=> QH2 + Acetaldehyde  (cytosol)
   Genes: bxb:DR64_6997 or bsem:WJ12_26595 or buz:AYM40_24795 or pfo:Pfl01_0084 or bsem:WJ12_27500

37. butyryl-[acyl-carrier protein]:S-adenosyl-L-methioninebutyryltranserase (lactone-forming, methylthioadenosine-releasing), EC 2.3.1.184
   Butyryl-ACP + S-Adenosyl-L-methionine <=> N-Butyryl-L-homoserine lactone + H+ + 5-Methylthioadenosine + ACP  (cytosol)
   Genes: bur:Bcep18194_B1050

38. 1-tetradecanoyl-sn-glycerol 3-phosphate O-acyltransferase (n-C14:0), EC 2.3.1.51
   1-tetradecanoyl-sn-glycerol 3-phosphate + H+ + Myristoyl-ACP <=> 1,2-ditetradecanoyl-sn-glycerol 3-phosphate + ACP  (cytosol)

39. glycerol-3-phosphate acyltransferase (C14:0), EC 2.3.1.15
   Glycerol-3-phosphate + Myristoyl-ACP <=> ACP + 1-tetradecanoyl-sn-glycerol 3-phosphate  (cytosol)

40. CDP-Diacylglycerol pyrophostatase (n-C14:0), EC 3.6.1.26
   CDP-1,2-ditetradecanoylglycerol + H2O <=> CMP + H+ + 1,2-ditetradecanoyl-sn-glycerol 3-phosphate  (cytosol)

41. Phosphatidate phosphatase (n-C14:0), EC 3.1.3.4
   H2O + 1,2-ditetradecanoyl-sn-glycerol 3-phosphate <=> Phosphate + H+ + 1,2-Diacyl-sn-glycerol ditetradecanoyl  (cytosol)

42. myristoyl-UDP-glucosyltransferase (monoglucosyl)
   1,2-Diacyl-sn-glycerol ditetradecanoyl + UDP-glucose <=> Monoglucosyl-1,2 dimyristoylglycerol + UDP  (cytosol)

43. myristoyl-UDP-glucosyltransferase (diglucosyl)
   UDP-glucose + Monoglucosyl-1,2 dimyristoylglycerol <=> Diglucosyl-1,2 dimyristoylglycerol + UDP  (cytosol)

44. Lipid composition
   0.005 Phosphatidylglycerophosphate ditetradecanoyl + 0.005 Phosphatidylglycerophosphate dihexadecanoyl + 0.005 Phosphatidylglycerol dioctadecanoyl + 0.005 Diglucosyl-1,2 dipalmitoylglycerol + 0.005 Diglucosyl-1,2 dimyristoylglycerol + 0.005 Monoglucosyl-1,2 dipalmitoylglycerol + 0.005 Monoglucosyl-1,2 dimyristoylglycerol => Lipid  (cytosol)

45. All-Trans-8'-Apo-Beta-Carotenal:Oxygen 15,15'-Oxidoreductase (Bond-Cleaving), EC 1.13.11.75, 1.14.99.41
   8'-Apo-beta-caroten-8'-al + O2 => (2E,4E,6E)-2,6-Dimethylocta-2,4,6-trienedial + Retinal  (cytosol)
   Genes: mdu:MDUV_40940

46. 4-(phosphonooxy)threonine:NAD oxidoreductase, EC 1.1.1.262
   NAD + 4-(Phosphonooxy)-threonine => NADH + CO2 + 3-Amino-2-oxopropyl phosphate  (cytosol)
   Genes: bcn:Bcen_2097 or bpyr:ABD05_20725 or rhj:HZY79_12550

47. acetyl-CoA:phosphinothricin N-acetyltransferase, EC 2.3.1.183
   L-2-Amino-4-(hydroxymethylphosphinyl)butanoate + Acetyl-CoA <=> N-Acetylphinothricin + CoA + H+  (cytosol)
   Genes: mmw:Mmwyl1_0488 or ag:CAA35093 or ssia:A7J05_20630

48. N-Acetylmuramoyl-Ala amidohydrolase, EC 3.5.1.28
   N-Acetylmuramoyl-Ala + H2O <=> N-Acetyl-D-muramoate + L-Alanine  (cytosol)
   Genes: bsem:WJ12_30520 or cth:Cthe_0605 or cbol:CGC65_22710 or ssr:SALIVB_1124 or rli:RLO149_c011420 or roc:HF520_02550 or sacz:AOT14_00920 or nal:B005_2117 or bcm:Bcenmc03_2587 or btq:BTQ_4165

49. (S)-2-Acetolactate pyruvate-lyase (carboxylating), EC 2.2.1.6
   Pyruvate + 2-Hydroxyethyl-ThPP <=> (2S)-2-hydroxy-2-methyl-3-oxobutanoate + TPP  (cytosol)
   Genes: bsem:WJ12_00720 or bcep:APZ15_16660 or bcn:Bcen_1653 or bcep:APZ15_29500 or bur:Bcep18194_C6721 or bcon:NL30_21725 or rub:GBA63_11955

50. (S)-2-Aceto-2-hydroxybutanoate pyruvate-lyase (carboxylating), EC 2.2.1.6
   2-Oxobutyrate + 2-Hydroxyethyl-ThPP <=> 2-Aceto-2-hydroxybutanoate + TPP  (cytosol)
   Genes: bsem:WJ12_00720 or bcep:APZ15_16660 or bcn:Bcen_1653 or bcep:APZ15_29500 or bur:Bcep18194_C6721 or bcon:NL30_21725 or rub:GBA63_11955

51. 2-Acetolactate pyruvate-lyase (carboxylating), EC 2.2.1.6
   Pyruvate + 2-Hydroxyethyl-ThPP <=> TPP + ALCTT  (cytosol)
   Genes: bsem:WJ12_00720 or bcep:APZ15_16660 or bcn:Bcen_1653 or bcep:APZ15_29500 or bur:Bcep18194_C6721 or bcon:NL30_21725 or rub:GBA63_11955

52. dTDPglucose 4-epimerase, EC 5.1.3.2
   dTDPglucose <=> dTDP-galactose  (cytosol)
   Genes: led:BBK82_14000 or plv:ERIC2_c29000 or acii:C4901_12010 or byi:BYI23_A020580 or palg:HFP57_15710 or dfd:Desfe_1210 or faq:G5B39_17315 or bcj:BCAL3117 or ssyi:EKG83_15165 or nen:NCHU2750_26850

53. 2-dehydro-L-idonate:NADP+ 5-oxidoreductase, EC 1.1.1.274
   2-Dehydro-D-galactonate + NADP <=> 2,5-diketo-D-gluconate + NADPH + H+  (cytosol)
   Genes: cub:BJK06_10940 or cauf:CSW63_02940

54. Aconitate Hydratase, Glyoxysome, EC 4.2.1.3
   Citrate <=> Isocitrate  (cytosol)
   Genes: bur:Bcep18194_B1125 or bcep:APZ15_19645 or hyf:DTO96_101282 or thac:CSC3H3_16310

55. 2-Methyl-3-oxopropanoate:NAD+ oxidoreductase (CoA-propanoylating), EC 1.2.1.27
   3-Oxo-2-methylpropanoate + NAD + CoA <=> NADH + CO2 + Propionyl-CoA  (cytosol)
   Genes: bcep:APZ15_10995 or bsem:WJ12_30875 or bur:Bcep18194_B1697 or bcon:NL30_06880

56. Acyl-CoA:methylmalonyl-CoA C-acyltransferase (decarboxylating, oxoacyl- and enoyl-reducing), EC 2.3.1.111
   Acyl-CoA + NADPH + 4 H+ + L-methylmalonyl-CoA <=> Multi-methyl-branched acyl-CoA + H2O + NADP + CoA + CO2  (cytosol)
   Genes: fal:FRAAL1289 or src:M271_05855 or gti:FXF46_12120

57. (5-L-Glutamyl)-Peptide:Se-Methylselenocysteine 5-Glutamyltransferase, EC 2.3.2.2
   Se-Methylselenocysteine + (5-L-Glutamyl)-peptide <=> 5-L-Glutamyl-Se-methylselenocysteine + Peptide  (cytosol)
   Genes: bcep:APZ15_18130 or amd:AMED_0106 or bced:DM42_7382 or bced:DM42_2188 or bceo:I35_5780 or roo:G5S37_31785 or bpyr:ABD05_03395

58. gamma-glutamyltranspeptidase family protein, EC 2.3.2.2
   Leukotriene C4 + H2O <=> LTD4 + 2-Aminoglutaric acid  (cytosol)
   Genes: bcep:APZ15_18130 or amd:AMED_0106 or bced:DM42_7382 or bced:DM42_2188 or bceo:I35_5780 or roo:G5S37_31785 or bpyr:ABD05_03395

59. Gamma Glutamyl Beta Aminopropiononitrile Amidohydrolase
   2-Aminoglutaric acid + H+ + L-3-Cyanoalanine => gamma-Glutamyl-3-aminopropiononitrile + H2O + CO2  (cytosol)
   Genes: bcep:APZ15_18130 or amd:AMED_0106 or bced:DM42_7382 or bced:DM42_2188 or bceo:I35_5780 or roo:G5S37_31785 or bpyr:ABD05_03395

60. menaquinol:O2 oxidoreductase (H+-transporting), EC 1.10.3.12
   O2 + 2 Menaquinol <=> 2 H2O + 2 mql7  (cytosol)
   Genes: pprt:ET464_14165 or kyr:CVV65_10440 or bfm:BP422_01230 or bfx:BC359_09210

61. R05659
   2-Inosose => D-2,3-Diketo 4-deoxy-epi-inositol + H2O  (cytosol)
   Genes: bcep:APZ15_10980 or bcm:Bcenmc03_1399 or gqu:AWC35_14470

62. precorrin-6Y C5,15-methyltransferase (decarboxylating), EC 2.1.1.132
   Cobalt-precorrin 6B + 2 S-Adenosyl-L-methionine <=> Cobalt-precorrin 8 + CO2 + 2 S-Adenosyl-homocysteine + H+  (cytosol)
   Genes: mmil:sm9_0816

63. S-adenosyl-L-methionine:tRNA 5-methylaminomethyl-2-thiouridinemethyltransferase, EC 2.1.1.61
   tRNA containing 5-aminomethyl-2-thiouridine + S-Adenosyl-L-methionine <=> tRNA containing 5-methylaminomethyl-2-thiouridylate + S-Adenosyl-homocysteine + H+  (cytosol)
   Genes: bsem:WJ12_00375

64. N-acyl-L-homoserine-lactone lactonohydrolase, EC 3.1.1.81
   N-Acyl-L-homoserine lactone + H2O <=> N-Acyl-L-homoserine + H+  (cytosol)
   Genes: cbol:CGC65_27230 or adt:APT56_16880

65. [enzyme]-S-sulfanylcysteine:tRNA-uridine sulfurtransferase(ATP-hydrolysing), EC 2.8.1.4
   tRNA uridine + C15812 + ATP <=> tRNA containing s2U + C15811 + PPi + AMP  (cytosol)
   Genes: bsem:WJ12_03115 or rxy:Rxyl_1354

66. Dihydrolipoyllysine-Residue (2-Methylpropanoyl)Transferase, Isovaleryl-Coa Forming, EC 2.3.1.168
   S-(3-Methylbutanoyl)-dihydrolipoamide + CoA <=> Dihydrolipoamide + Isovaleryl-CoA  (cytosol)
   Genes: bsem:WJ12_06075

67. Dihydrolipoamide Dehydrogenase, EC 1.8.1.4
   NAD + Dihydrolipoamide <=> NADH + H+ + Lipoamide  (cytosol)
   Genes: dfg:B0537_02455 or pgm:PGRAT_22890 or bsem:WJ12_06080 or bcon:NL30_12100 or srat:FY406_03490 or bstl:BBJ41_04560

68. 3-Methyl-2-Oxobutanoate:Lipoamide Oxidoreductase(Decarboxylating And Acceptor-2-Methylpropanoylating), EC 1.2.4.4
   3-Methyl-2-oxobutanoate + Lipoamide + H+ => S-(2-Methylpropionyl)-dihydrolipoamide + CO2  (cytosol)
   Genes: bcn:Bcen_0762 or psub:Pelsub_P0923 or phm:PSMK_10410 or bstl:BBJ41_05920

69. 2-oxoisovalerate dehydrogenase, putative / 3-methyl-2-oxobutanoate dehydrogenase, putative / branched-chain alpha-keto acid dehydrogenase E1 alpha subunit, putative, EC 1.2.4.4
   2-Oxo-3-methylvalerate + H+ + Lipoamide <=> S-(2-Methylbutanoyl)-dihydrolipoamide + CO2  (cytosol)
   Genes: bcn:Bcen_0762 or psub:Pelsub_P0923 or phm:PSMK_10410 or bstl:BBJ41_05920

70. Dihydrolipoyllysine-Residue (2-Methylpropanoyl)Transferase, 2-Methylbutanoyl-Coa Forming, EC 2.3.1.168
   CoA + S-(2-Methylbutanoyl)-dihydrolipoamide <=> Dihydrolipoamide + 2-Methylbutyryl-CoA  (cytosol)
   Genes: bsem:WJ12_06075

71. PYRUVATEDECARB-RXN, EC 1.2.4.1
   Pyruvate + H+ + Lipoamide => CO2 + S-Acetyldihydrolipoamide  (cytosol)
   Genes: bcn:Bcen_5940 or ppd:Ppro_1027 or bpyr:ABD05_19910 or bceo:I35_5769 or bceo:I35_5767

72. Histidinol dehydrogenase, EC 1.1.1.23
   H2O + 2 NAD + L-Histidinol <=> 2 NADH + 3 H+ + L-Histidine  (cytosol)
   Genes: bcj:BCAL0312 or bcv:Bcav_2396

73. Nicotinate Nucleotide Pyrophosphate Phosphoribosyltransferase Carboxylating
   H+ + 5 PRPP + 3 Quinolinate => 13 CO + 6 PPi + 3 Nicotinate ribonucleotide  (cytosol)
   Genes: bsem:WJ12_12595

74. Se-Adenosylselenohomocysteine hydrolase, EC 3.3.1.1
   Se-Adenosylselenohomocysteine + H2O <=> Selenohomocysteine + Adenosine  (cytosol)
   Genes: bstl:BBJ41_11010

75. Udp-N-Acetyl-D-Galactosamine:D-Glucuronyl-N-Acetyl-1,3-Beta-D-Galactosaminylproteoglycan Beta-1,4-N-Acetylgalactosaminyltransferase, EC 2.4.1.175
   D-Glucuronyl-N-acetyl-1,3-beta-D-galactosaminylproteoglycan + UDP-N-acetyl-D-galactosamine <=> N-Acetyl-beta-D-galactosaminyl-1,4-beta-D-glucuronyl-N-acetyl-1,3- beta-D-galactosaminylproteoglycan + UDP  (cytosol)
   Genes: this:HZT40_01820

76. rxn03282, EC 1.1.1.1
   5beta-Cholestane-3alpha,7alpha,26-triol + NAD <=> NADH + H+ + 3alpha,7alpha-Dihydroxy-5beta-cholestan-26-al  (cytosol)
   Genes: reh:H16_B1699 or bpe:BP0777 or ene:ENT_01630 or esi:Exig_1536 or bcj:BCAM1109 or atu:Atu5240 or paj:PAJ_1939 or atu:Atu1595 or jar:G7057_08870 or bxe:Bxe_C1266

77. 3alpha,7alpha-Dihydroxy-5beta-cholestan-26-al:NAD+ oxidoreductase, EC 1.2.1.3
   3alpha,7alpha-Dihydroxy-5beta-cholestan-26-al + H2O + NAD <=> 3alpha,7alpha-Dihydroxy-5beta-cholestanate + NADH + 2 H+  (cytosol)
   Genes: bstl:BBJ41_38165 or bcn:Bcen_1806 or bxe:Bxe_A0172 or bstl:BBJ41_29840 or bstl:BBJ41_37850 or bstl:BBJ41_38025 or bct:GEM_3210 or bpyr:ABD05_34095 or bpyr:ABD05_14905 or sld:T261_0279

78. L-Phenylalanine,Tetrahydrobiopterin:Oxygen Oxidoreductase(4-Hydroxylating), EC 1.14.16.1
   O2 + L-Phenylalanine + Tetrahydrobiopterin => L-Tyrosine + 4a-Hydroxytetrahydrobiopterin  (cytosol)
   Genes: bcn:Bcen_2977

79. 4a-hydroxytetrahydrobiopterin hydro-lyase, EC 4.2.1.96
   4a-Hydroxytetrahydrobiopterin <=> Dihydrobiopterin + H2O  (cytosol)
   Genes: bur:Bcep18194_A3258

80. glutathione-disulfide reductase, EC 1.8.1.7
   NADH + H+ + Oxidized glutathione <=> NAD + 2 GSH  (cytosol)
   Genes: bsem:WJ12_15050 or mzh:Mzhil_1631

81. xylitol:oxygen oxidoreductase, EC 1.1.3.41
   O2 + Xylitol => Xylose + H2O2  (cytosol)
   Genes: ach:Achl_0055

82. (FeFe)-hydrogenase, EC 1.12.7.2, 1.12.99.-
   2 H+ + 2 Reducedferredoxin <=> 2 Oxidizedferredoxin + H2  (cytosol)
   Genes: atm:ANT_22050 or ton:TON_1592 or cpo:COPRO5265_0933

83. E 4 Hydroxy 3 Methylbut 2 En 1 Yl Diphosphate Oxidized Ferredoxin Oxidoreductase Hydrating
   10 H+ + 5 2-C-methyl-D-erythritol2-4-cyclodiphosphate + 2 Reducedferredoxin <=> 5 H2O + 5 1-Hydroxy-2-methyl-2-butenyl 4-diphosphate + 2 Oxidizedferredoxin  (cytosol)

84. Zeta Carotene Hydrogen Donor Oxygen Oxidoreductase
   Neurosporene + H2 => zeta-Carotene  (cytosol)
   Genes: bpyr:ABD05_25940

85. tRNA containing 5-carboxymethylaminomethyl-2-thiouridine:oxygenoxidoreductase, EC 1.5.3.-
   tRNA containing cnm5s2U + H2O + O2 <=> tRNA containing 5-aminomethyl-2-thiouridine + H2O2 + Glyoxalate  (cytosol)
   Genes: bsem:WJ12_00375

86. Udp Glucose Nad 6 Oxidoreductase
   H2O + NAD + UDP-glucose => NADH + 4 H+ + UDPglucuronate  (cytosol)
   Genes: bpyr:ABD05_17515 or bpyr:ABD05_10865 or stb:SGPB_0823

87. Alpha-D-Glucuronate:N-Acetyl-Beta-D-Galactosaminyl-(1->4)-Beta-D-Glucuronosyl-Proteoglycan 3-Beta-Glucuronosyltransferase, EC 2.4.1.226
   N-Acetyl-beta-D-galactosaminyl-(1->4)-beta-D- glucuronosylproteoglycan + UDPglucuronate <=> beta-D-Glucuronosyl-(1->3)-N-acetyl-beta-D-galactosaminyl-(1->4)- beta-D-glucuronosylproteoglycan + UDP  (cytosol)
   Genes: this:HZT40_01820

88. Acetaldehyde oxime hydro-lyase, EC 4.99.1.5
   Aldoxime <=> H2O + R-CN  (cytosol)
   Genes: noh:G5V57_16060

89. Fadh2:Nad+ Oxidoreductase, EC 1.5.1.37
   NADH + FAD + H+ <=> NAD + FADH2  (cytosol)
   Genes: bur:Bcep18194_B2506

90. Reduced-Riboflavin:Nad+ Oxidoreductase, EC 1.5.1.30, 1.5.1.41
   NADH + 2 H+ + Riboflavin <=> Reduced riboflavin + NAD  (cytosol)
   Genes: bur:Bcep18194_B2506

91. Plastoquinol:oxidized-plastocyanin oxidoreductase, EC 1.10.9.1
   Plastoquinol-9 + 2 Oxidized plastocyanin <=> Plastoquinone A + 2 Reduced plastocyanin + 2 H+  (cytosol)
   Genes: dms:E8L03_07185 or amr:AM1_0450

92. Plastoquinol:oxidized-plastocyanin oxidoreductase, EC 1.10.9.1
   Plastoquinol-1 + 2 Oxidized plastocyanin <=> Plastoquinone-1 + 2 H+ + 2 Reduced plastocyanin  (cytosol)
   Genes: dms:E8L03_07185 or amr:AM1_0450

93. GDP-mannose:D-Glc-beta-(1->4)-Glc-alpha-1-diphospho-ditrans,octacis-undecaprenol 3-alpha-mannosyltransferase, EC 2.4.1.252
   D-Glc-beta-(1->4)-Glc-alpha-1-diphospho-ditrans,octacis-undecaprenol + GDP-mannose <=> D-Man-alpha-(1->3)-D-Glc-beta-(1->4)-D-Glc-alpha-1-diphospho-ditrans,octacis-undecaprenol + GDP  (cytosol)
   Genes: fes:HER31_17020

94. Atp:L-Selenomethione S-Adenosyltransferase, EC 2.5.1.6
   H2O + ATP + Selenomethionine <=> Se-Adenosylselenomethionine + Phosphate + PPi + H+  (cytosol)
   Genes: bcj:BCAL0509

95. rxn03431, EC 1.1.2.8
   NA 1986 + Pyrroloquinoline-quinone => PQQH2 + 2-Propyn-1-al  (cytosol)
   Genes: bxb:DR64_4744

96. 2-Propyn-1-al:NAD+ oxidoreductase, EC 1.2.1.3
   2-Propyn-1-al + H2O + NAD <=> Propynoate + NADH + 2 H+  (cytosol)
   Genes: bstl:BBJ41_38165 or bcn:Bcen_1806 or bxe:Bxe_A0172 or bstl:BBJ41_29840 or bstl:BBJ41_37850 or bstl:BBJ41_38025 or bct:GEM_3210 or bpyr:ABD05_34095 or bpyr:ABD05_14905 or sld:T261_0279

97. Peptidoglycan synthesis
   Undecaprenyl-diphospho-N-acetylmuramoyl-(N-acetylglucosamine)-L-alanyl-gamma-D-glutamyl-L-lysyl-D-alanyl-D-alanine + Undecaprenyl-diphospho-N-acetylmuramoyl--N-acetylglucosamine-L-ala-D-glu-meso-2-6-diaminopimeloyl-D-ala-D-ala + 4 ATP + H2O => generic peptidoglycan (mass) + Bactoprenyl diphosphate + 0.5 D-Alanine + 4 ADP + 4 Phosphate  (cytosol)

98. Gram positive cell wall biosynthesis
   0.05 Teichoic acid + 1.5 generic peptidoglycan (mass) => Cell Wall polymer  (cytosol)

99. Teichoic acid biosynthesis
   N-Acetyl-beta-D-mannosaminyl-1,4-N-acetyl-D- glucosaminyldiphosphoundecaprenol + CDPglycerol => Teichoic acid + CMP  (cytosol)

100. Sodium Pump, EC 3.6.3.9, 7.2.2.l
   2 K+ [extracellular] + H2O [extracellular] + ATP [cytosol] + 3 Na+ [extracellular] <=> 2 K+ [cytosol] + ADP [cytosol] + Phosphate [cytosol] + H+ [cytosol] + 3 Na+ [cytosol]

101. DNA replication
   dATP + 0.5 dCTP + TTP + 0.5 dGTP + 4 ATP + H2O => DNA replication + 4 ADP + 4 Phosphate + PPi  (cytosol)

102. CDP-Diacylglycerol pyrophostatase (n-C16:0), EC 3.6.1.26
   CDP-1,2-dihexadecanoylglycerol + H2O <=> 1,2-dihexadecanoyl-sn-glycerol 3-phosphate + CMP + H+  (cytosol)

103. Phospholipase A1 (phosphatidate, n-C16:0) (periplasm), EC 3.1.1.32
   H2O + 1,2-dihexadecanoyl-sn-glycerol 3-phosphate <=> H+ + Palmitate + 2-hexadecanoyl-sn-glycerol 3-phosphate  (cytosol)

104. Lysophospholipase L2 (2-acylglycerophosphotidate, n-C16:0), EC 3.1.1.5
   2-hexadecanoyl-sn-glycerol 3-phosphate + H2O <=> 2 H+ + Glycerol-3-phosphate + Palmitate  (cytosol)

105. Lysophospholipase L2 (2-acylglycerophosphotidate, n-C18:0), EC 3.1.1.5
   2-octadecanoyl-sn-glycerol 3-phosphate + H2O <=> ocdca + 2 H+ + Glycerol-3-phosphate  (cytosol)

106. Phosphatidylglycerol synthase (n-C14:0), EC 2.7.8.5
   Glycerol-3-phosphate + CDP-1,2-ditetradecanoylglycerol <=> CMP + Phosphatidylglycerophosphate ditetradecanoyl  (cytosol)

107. Phosphatidylglycerol synthase (n-C16:0), EC 2.7.8.5
   Glycerol-3-phosphate + CDP-1,2-dihexadecanoylglycerol <=> CMP + Phosphatidylglycerophosphate dihexadecanoyl  (cytosol)

108. Phospholipase A1 (phosphatidate, n-C18:0) (periplasm), EC 3.1.1.32
   H2O + 1,2-dioctadecanoyl-sn-glycerol 3-phosphate <=> H+ + ocdca + 2-octadecanoyl-sn-glycerol 3-phosphate  (cytosol)

109. diacylglycerol kinase (n-C16:0), EC 2.7.1.107
   ATP + 1,2-Diacyl-sn-glycerol dihexadecanoyl <=> ADP + 1,2-dihexadecanoyl-sn-glycerol 3-phosphate  (cytosol)

110. Fatty acid oxidation (octadecanoate)
   8 NADH + PPi + AMP + 9 Acetyl-CoA + 9 H+ + 8 FADH2 => 8 H2O + ATP + 8 NAD + 9 CoA + 8 FAD + ocdca  (cytosol)

111. palmitoyl-UDP-glucosyltransferase (monoglucosyl)
   1,2-Diacyl-sn-glycerol dihexadecanoyl + UDP-glucose <=> UDP + Monoglucosyl-1,2 dipalmitoylglycerol  (cytosol)

112. palmitoyl-UDP-glucosyltransferase (diglucosyl)
   Monoglucosyl-1,2 dipalmitoylglycerol + UDP-glucose <=> Diglucosyl-1,2 dipalmitoylglycerol + UDP  (cytosol)

113. alcohol dehydrogenase [NAD(P)+], EC 1.1.1.71
   Fenchyl alcohol + NADP + H+ <=> NADPH + (S)-(-)-Citronellal  (cytosol)

114. Aldehyde Dehydrogenase [Nad(P)+], EC 1.2.1.5
   H2O + NAD + (S)-(-)-Citronellal <=> NADH + Decanoate  (cytosol)

115. Cofactor Pool
   0.005 BIOT + 0.005 PAN + 0.005 Pyridoxol + 0.005 Folate + 0.005 Nicotinamide + 0.005 ABEE + 0.005 Riboflavin + 0.005 Thiamin + 0.005 Co2+ + 0.005 Mn2+ + 0.005 Mg + 0.005 Na+ + 0.005 Ca2+ + 0.005 Fe2+ + 0.005 K+ + 0.005 Cl- + 0.005 Acetyl-CoA + 0.0005 CoA + 0.0005 FAD + 0.005 NAD + 0.005 NADH + 0.005 NADP + 0.005 NADPH + 0.005 ATP + 0.005 ADP + 0.5 Phosphate + 0.005 PPi + 0.005 GTP + 0.005 GDP => Cofactor Pool  (cytosol)

116. RNA transcription
   0.5 CTP + 0.5 UTP + 2 ATP + 0.5 GTP + H2O => RNA transcription + 2 ADP + 2 Phosphate + PPi  (cytosol)

117. Fatty acid oxidation (Dodecanoate, Lauric Acid, C12:0)
   5 NADH + PPi + AMP + 6 Acetyl-CoA + 6 H+ + 5 FADH2 => 5 H2O + ATP + 5 NAD + 6 CoA + 5 FAD + ddca  (cytosol)

118. Cytochrome C Oxidase, EC 1.7.2.1, 1.9.3.1
   O2 + 4 H+ + 4 Cytochrome c2+ <=> 2 H2O + 4 Cytochrome c3+  (cytosol)
   Genes: bsem:WJ12_14300 or bcep:APZ15_34990 or hbe:BEI_1947 or rhj:HZY79_01585 or sure:SporoP32a_14290 or bcep:APZ15_34985 or com:CMT41_14225 or hyr:BSY239_3393 or hhy:Halhy_4875 or bpyr:ABD05_33605 or bcep:APZ15_02095 or bcon:NL30_27330 or bur:Bcep18194_C7362 or tra:Trad_1495

119. AMP,sulfite:(acceptor) oxidoreductase, EC 1.8.99.2
   AMP + 2 Cytochrome c3+ + Selenite <=> 2 Cytochrome c2+ + Adenylylselenate  (cytosol)
   Genes: dgi:Desgi_1511 or hals:D7D81_17750

120. Nitrite:(acceptor) oxidoreductase, EC 1.7.99.4
   Nitrite + H2O + 2 Cytochrome c3+ <=> Nitrate + 3 H+ + 2 Cytochrome c2+  (cytosol)
   Genes: sec:SCH_1578 or bced:DM42_7206 or bdf:WI26_27055 or mara:D0851_11525 or bcon:NL30_31055

121. Ferrocytochrome C Oxygen Oxidoreductase
   3 O2 + 12 H+ + 4 Cytochrome c2+ <=> 6 H2O + 4 Cytochrome c3+  (cytosol)

122. ATP:adenylylsulfate 3'-phosphotransferase, EC 2.7.1.25
   ATP + Adenylylselenate <=> 3'-Phosphoadenylylselenate + ADP + H+  (cytosol)
   Genes: rpx:Rpdx1_0803 or bpyr:ABD05_00730 or nio:NITINOP_1277 or nmv:NITMOv2_0338 or bct:GEM_1235 or brq:CIT40_27720 or rop:ROP_09870 or rpe:RPE_1761 or pmob:HG718_01310

123. biotin carboxylase, EC 6.3.4.14
   ATP + H2CO3 + Holo-[carboxylase] <=> Carboxybiotin-carboxyl-carrier protein + ADP + Phosphate + H+  (cytosol)
   Genes: bceo:I35_3005 or bstl:BBJ41_09235

124. Acetyl-Coa Carboxylase (Biotin-Dependent), EC 6.4.1.2
   Acetyl-CoA + Carboxybiotin-carboxyl-carrier protein <=> Malonyl-CoA + Holo-[carboxylase]  (cytosol)
   Genes: bcn:Bcen_4406 or bcn:Bcen_6001

125. B-Ketoacyl Synthetase (Palmitate, N-C16:0)
   14 NADPH + Acetyl-CoA + 20 H+ + 7 Malonyl-CoA => 6 H2O + 14 NADP + 8 CoA + 7 CO2 + Palmitate  (cytosol)

126. cardiolipin hydrolase (periplasm, n-C18:0)
   cardiolipin tetraoctadecanoyl + H2O <=> 1,2-dioctadecanoyl-sn-glycerol 3-phosphate + Phosphatidylglycerol dioctadecanoyl  (cytosol)

127. cardiolipin synthase (periplasmic, n-C18:0)
   2 Phosphatidylglycerol dioctadecanoyl <=> Glycerol + cardiolipin tetraoctadecanoyl  (cytosol)